EMBL GEMs Aquimarina macrocephali JAMB N27: Alanine and Aspartate Metabolism
Organism: Aquimarina macrocephali JAMB N27
10 reactions and 14 genes.
The model file names no subsystems; reactions are grouped by the subsystem or pathway that their identifiers have in BiGG, VMH, KEGG or MetaCyc, so a group may be only a fragment of its pathway.

1. Alanine racemase, EC 5.1.1.1
   L-Alanine <=> D-Alanine  (cytosol)
   Genes: WP_024768413.1

2. D-Amino acid dehydrogenase, EC 1.4.99.1
   D-Alanine + FAD + H2O => FADH2 + Ammonium + Pyruvate  (cytosol)
   Genes: WP_024772514.1

3. L-alanine transaminase, EC 2.6.1.2
   2-Oxoglutarate + L-Alanine <=> L-Glutamate + Pyruvate  (cytosol)
   Genes: WP_024770770.1 or WP_024770984.1

4. Aspartate transaminase, EC 2.6.1.1
   2-Oxoglutarate + L-Aspartate <=> L-Glutamate + Oxaloacetate  (cytosol)
   Genes: WP_024769941.1 or WP_024770674.1 or WP_024770770.1 or WP_024772570.1

5. L-asparaginase, EC 3.5.1.38
   L-Asparagine + H2O => L-Aspartate + Ammonium  (periplasm)
   Genes: WP_024771371.1 or WP_024772271.1

6. L-asparaginase, EC 3.5.1.38
   L-Asparagine + H2O => L-Aspartate + Ammonium  (cytosol)
   Genes: WP_024769959.1 or WP_024771371.1 or WP_024772271.1

7. Asparagine synthase (glutamine-hydrolysing), EC 6.3.5.4
   L-Aspartate + ATP + L-Glutamine + H2O => AMP + L-Asparagine + L-Glutamate + H+ + Diphosphate  (cytosol)
   Genes: WP_024768504.1 or WP_024768962.1

8. Asparagine synthetase, EC 6.3.1.1
   L-Aspartate + ATP + Ammonium => AMP + L-Asparagine + H+ + Diphosphate  (cytosol)
   Genes: WP_024771371.1

9. L-aspartate oxidase, EC 1.4.3.2
   L-Aspartate + H2O + O2 => Hydrogen peroxide + Ammonium + Oxaloacetate  (cytosol)
   Genes: WP_024772229.1

10. L-aspartase, EC 4.3.1.1
   L-Aspartate => Fumarate + Ammonium  (cytosol)
   Genes: WP_024771370.1